One subsystem of EMBL GEMs Streptomyces cinnamoneus ATCC 12686, a genome-scale metabolic model of Streptomyces cinnamoneus ATCC 12686: 6 reactions and 7 genes.
The model file names no subsystems; reactions are grouped by the subsystem or pathway that their identifiers have in BiGG, VMH, KEGG or MetaCyc, so a group may be only a fragment of its pathway.

1. Benzoylsuccinyl-CoA thiolase
   CoA + 4 H+ + O-Succinylbenzoyl-CoA ⇌ Succinyl-CoA + Benzoyl-CoA  (cytosol)

2. Benzaldehyde dehydrogenase, EC 1.2.1.29
   H2O + NAD+ + Benzaldehyde → 2 H+ + NADH + Benzoate  (cytosol)
   Genes: WP_071963439.1 or WP_079274297.1

3. Benzoate CoA ligase, EC 6.2.1.25
   ATP + CoA + 4 H+ + Benzoate → AMP + Diphosphate + Benzoyl-CoA  (cytosol)
   Genes: WP_071963391.1

4. VNDH 2, EC 1.2.1.64
   H2O + NAD+ + 4-Hydroxybenzaldehyde → 4-Hydroxybenzoate + 2 H+ + NADH  (cytosol)
   Genes: WP_071963439.1 or WP_079273796.1

5. 4-hydroxybenzoate--coenzyme A ligase, EC 6.2.1.27
   4-Hydroxybenzoate + ATP + CoA → AMP + Diphosphate + 4 hydroxybenoyl CoA  (cytosol)
   Genes: WP_071963391.1

6. 4-hydroxybenzoylCoA reducatse
   6 H+ + 4 hydroxybenoyl CoA + Ferredoxin (reduced form 4:2) → H2O + Benzoyl-CoA + Ferredoxin (oxidized form 4:2)  (cytosol)
   Genes: WP_071967368.1 and WP_079273598.1 and WP_079274607.1

Subsystem: Aromatic Compound degradation